Phosphatidylinositol phosphate biosynthesis in Oryzias javanicus

Class: Phospholipid metabolism. Proteins placed by automatic annotation (unreviewed entries).

Member: phosphatidylinositol-4,5-bisphosphate 3-kinase (EC 2.7.1.153); phosphatidylinositol 3-kinase (EC 2.7.1.137). Genes: OJAV_G00064310 (A0A3S2MN36)
  a 1,2-diacyl-sn-glycero-3-phospho-(1D-myo-inositol-4,5-bisphosphate) + ATP = a 1,2-diacyl-sn-glycero-3-phospho-(1D-myo-inositol-3,4,5-trisphosphate) + ADP + H(+) [RHEA:21292]
  a 1,2-diacyl-sn-glycero-3-phospho-(1D-myo-inositol) + ATP = a 1,2-diacyl-sn-glycero-3-phospho-(1D-myo-inositol-3-phosphate) + ADP + H(+) [RHEA:12709]
  1-octadecanoyl-2-(5Z,8Z,11Z,14Z)-eicosatetraenoyl-sn-glycero-3-phospho-1D-myo-inositol 4,5-bisphosphate + ATP = 1-octadecanoyl-2-(5Z,8Z,11Z,14Z-eicosatetraenoyl)-sn-glycero-3-phospho-(1D-myo-inositol 3,4,5-triphosphate) + ADP + H(+) [RHEA:43396]
Member: phosphatidylinositol-4,5-bisphosphate 3-kinase (EC 2.7.1.153); non-specific serine/threonine protein kinase (EC 2.7.11.1); phosphatidylinositol 3-kinase (EC 2.7.1.137); phosphatidylinositol-4-phosphate 3-kinase (EC 2.7.1.154). Genes: OJAV_G00225230 (A0A437C288)
  a 1,2-diacyl-sn-glycero-3-phospho-(1D-myo-inositol-4,5-bisphosphate) + ATP = a 1,2-diacyl-sn-glycero-3-phospho-(1D-myo-inositol-3,4,5-trisphosphate) + ADP + H(+) [RHEA:21292]
  L-seryl-[protein] + ATP = O-phospho-L-seryl-[protein] + ADP + H(+) [RHEA:17989]
  a 1,2-diacyl-sn-glycero-3-phospho-(1D-myo-inositol) + ATP = a 1,2-diacyl-sn-glycero-3-phospho-(1D-myo-inositol-3-phosphate) + ADP + H(+) [RHEA:12709]
  a 1,2-diacyl-sn-glycero-3-phospho-(1D-myo-inositol 4-phosphate) + ATP = a 1,2-diacyl-sn-glycero-3-phospho-(1D-myo-inositol-3,4-bisphosphate) + ADP + H(+) [RHEA:18373]
Member: phosphatidylinositol-4,5-bisphosphate 3-kinase (EC 2.7.1.153); non-specific serine/threonine protein kinase (EC 2.7.11.1); phosphatidylinositol 3-kinase (EC 2.7.1.137). Genes: OJAV_G00033080 (A0A3S2PEJ6)
  a 1,2-diacyl-sn-glycero-3-phospho-(1D-myo-inositol-4,5-bisphosphate) + ATP = a 1,2-diacyl-sn-glycero-3-phospho-(1D-myo-inositol-3,4,5-trisphosphate) + ADP + H(+) [RHEA:21292]
  L-seryl-[protein] + ATP = O-phospho-L-seryl-[protein] + ADP + H(+) [RHEA:17989]
  a 1,2-diacyl-sn-glycero-3-phospho-(1D-myo-inositol) + ATP = a 1,2-diacyl-sn-glycero-3-phospho-(1D-myo-inositol-3-phosphate) + ADP + H(+) [RHEA:12709]
  1-octadecanoyl-2-(5Z,8Z,11Z,14Z)-eicosatetraenoyl-sn-glycero-3-phospho-1D-myo-inositol 4,5-bisphosphate + ATP = 1-octadecanoyl-2-(5Z,8Z,11Z,14Z-eicosatetraenoyl)-sn-glycero-3-phospho-(1D-myo-inositol 3,4,5-triphosphate) + ADP + H(+) [RHEA:43396]
  1,2-dioctanoyl-sn-glycero-3-phospho-(1D-myo-inositol-4,5-bisphosphate) + ATP = 1,2-dioctanoyl-sn-glycero-3-phospho-(1D-myo-inositol-3,4,5-trisphosphate) + ADP + H(+) [RHEA:55632]
Member: phosphatidylinositol-4,5-bisphosphate 3-kinase (EC 2.7.1.153); non-specific serine/threonine protein kinase (EC 2.7.11.1). Genes: OJAV_G00125390 (A0A3S2PE47)
  a 1,2-diacyl-sn-glycero-3-phospho-(1D-myo-inositol-4,5-bisphosphate) + ATP = a 1,2-diacyl-sn-glycero-3-phospho-(1D-myo-inositol-3,4,5-trisphosphate) + ADP + H(+) [RHEA:21292]
  L-seryl-[protein] + ATP = O-phospho-L-seryl-[protein] + ADP + H(+) [RHEA:17989]
  1-octadecanoyl-2-(5Z,8Z,11Z,14Z)-eicosatetraenoyl-sn-glycero-3-phospho-1D-myo-inositol 4,5-bisphosphate + ATP = 1-octadecanoyl-2-(5Z,8Z,11Z,14Z-eicosatetraenoyl)-sn-glycero-3-phospho-(1D-myo-inositol 3,4,5-triphosphate) + ADP + H(+) [RHEA:43396]
Member: phosphatidylinositol-4,5-bisphosphate 3-kinase (EC 2.7.1.153); non-specific serine/threonine protein kinase (EC 2.7.11.1); phosphatidylinositol 3-kinase (EC 2.7.1.137). Genes: OJAV_G00170840 (A0A3S2PAA0)
  a 1,2-diacyl-sn-glycero-3-phospho-(1D-myo-inositol-4,5-bisphosphate) + ATP = a 1,2-diacyl-sn-glycero-3-phospho-(1D-myo-inositol-3,4,5-trisphosphate) + ADP + H(+) [RHEA:21292]
  L-seryl-[protein] + ATP = O-phospho-L-seryl-[protein] + ADP + H(+) [RHEA:17989]
  1-octadecanoyl-2-(5Z,8Z,11Z,14Z)-eicosatetraenoyl-sn-glycero-3-phospho-1D-myo-inositol 4,5-bisphosphate + ATP = 1-octadecanoyl-2-(5Z,8Z,11Z,14Z-eicosatetraenoyl)-sn-glycero-3-phospho-(1D-myo-inositol 3,4,5-triphosphate) + ADP + H(+) [RHEA:43396]
  a 1,2-diacyl-sn-glycero-3-phospho-(1D-myo-inositol) + ATP = a 1,2-diacyl-sn-glycero-3-phospho-(1D-myo-inositol-3-phosphate) + ADP + H(+) [RHEA:12709]
  1,2-dioctanoyl-sn-glycero-3-phospho-(1D-myo-inositol-4,5-bisphosphate) + ATP = 1,2-dioctanoyl-sn-glycero-3-phospho-(1D-myo-inositol-3,4,5-trisphosphate) + ADP + H(+) [RHEA:55632]
